1-deoxy-D-xylulose 5-phosphate biosynthesis in Desulforamulus profundi

Class: Metabolic intermediate biosynthesis. Proteins placed by automatic annotation (unreviewed entries).

Sub-pathway: 1-deoxy-D-xylulose 5-phosphate from D-glyceraldehyde 3-phosphate and pyruvate
Step 1 of 1: 1-deoxy-D-xylulose-5-phosphate synthase (EC 2.2.1.7). Genes: dxs (P378_00425, A0A2C6MJB9)
  D-glyceraldehyde 3-phosphate + pyruvate + H(+) = 1-deoxy-D-xylulose 5-phosphate + CO2 [RHEA:12605]
